Organism: Lonicera japonica
Source: MapMan bin assignment (PLAZA 5.0)

Genes assigned to this bin (1):
- Lj6A760G42

MapMan bin: Phytohormone action > gibberellin > transport > multi-functional transporter (NPF3.1)
Identifier: 11.6.4.1
Parent bin: Phytohormone action > gibberellin > transport
